L-arginine degradation via ADI pathway in Streptomyces agglomeratus

Class: Amino-acid degradation. Proteins placed by automatic annotation (unreviewed entries).

Sub-pathway: carbamoyl phosphate from L-arginine
Step 1 of 2: arginine deiminase (EC 3.5.3.6). Genes: arcA (AS594_08635, A0A1E5P5B4)
  L-arginine + H2O = L-citrulline + NH4(+) [RHEA:19597]
